Type II secretion/Type IV pili in Jiella pelagia HL-NP1

Genome GCF_026898155.1 (Alphaproteobacteria); 1 of 27 orthologous groups present.

- PilF, Type IV pilus assembly pilotin PilF, contains TPR repeats (COG3063): OH818_RS08215 (WP_268882561.1, 1312 aa), OH818_RS13725 (WP_268883466.1, 448 aa), OH818_RS13910 (WP_268883500.1, 294 aa)
Not found in this genome: EpsS (COG6003), FimT (COG4970), GspC (COG3031), GspD (COG1450), GspE (COG2804), GspF (COG1459), GspL (COG4972), GspM (COG3166), GspN (COG6001), GspO (COG1989), GspO (COG2165), GspS (COG6002), ComE (COG4796), PulJ (COG4795), PilO (COG3167), FimV (COG3170), PilA (COG4969), PilE (COG4968), PilJ (COG6004), PilT (COG2805), PilV (COG4967), PilW (COG4966), PilX (COG4726), PilY1 (COG3419), PilX2 (COG6006), PilY2 (COG6005)
